A KEGG organism pathway
Organism: Lutimonas zeaxanthinifaciens (Prokaryotes > Bacteria > Bacteroidota > Lutimonas)
Derived from the reference map by orthology, which does not show that the pathway is active here.

Reactions
- (S)-3-Hydroxyhexadecanoyl-CoA <=> 3-Oxopalmitoyl-CoA. (S)-3-Hydroxyhexadecanoyl-CoA + NAD+ <=> 3-Oxopalmitoyl-CoA + NADH + H+ (R04737, EC 1.1.1.35). Catalysed by 3-hydroxyacyl-CoA dehydrogenase: QZH61_08915.
- 3-Oxopalmitoyl-CoA <=> Tetradecanoyl-CoA + Acetyl-CoA. Tetradecanoyl-CoA + Acetyl-CoA <=> CoA + 3-Oxopalmitoyl-CoA (R03991, EC 2.3.1.16). Catalysed by acetyl-CoA acyltransferase: QZH61_08920.
- (S)-3-Hydroxytetradecanoyl-CoA <=> 3-Oxotetradecanoyl-CoA. (S)-3-Hydroxytetradecanoyl-CoA + NAD+ <=> 3-Oxotetradecanoyl-CoA + NADH (R04739, EC 1.1.1.35). Catalysed by 3-hydroxyacyl-CoA dehydrogenase: QZH61_08915.
- 3-Oxotetradecanoyl-CoA <=> Lauroyl-CoA + Acetyl-CoA. Lauroyl-CoA + Acetyl-CoA <=> CoA + 3-Oxotetradecanoyl-CoA (R03858, EC 2.3.1.16). Catalysed by acetyl-CoA acyltransferase: QZH61_08920.
- (S)-3-Hydroxydodecanoyl-CoA <=> 3-Oxododecanoyl-CoA. (S)-3-Hydroxydodecanoyl-CoA + NAD+ <=> 3-Oxododecanoyl-CoA + NADH + H+ (R04741, EC 1.1.1.35). Catalysed by 3-hydroxyacyl-CoA dehydrogenase: QZH61_08915.
- 3-Oxododecanoyl-CoA <=> Decanoyl-CoA + Acetyl-CoA. Decanoyl-CoA + Acetyl-CoA <=> CoA + 3-Oxododecanoyl-CoA (R04742, EC 2.3.1.16). Catalysed by acetyl-CoA acyltransferase: QZH61_08920.
- (S)-Hydroxydecanoyl-CoA <=> 3-Oxodecanoyl-CoA. (S)-Hydroxydecanoyl-CoA + NAD+ <=> 3-Oxodecanoyl-CoA + NADH + H+ (R04743, EC 1.1.1.35). Catalysed by 3-hydroxyacyl-CoA dehydrogenase: QZH61_08915.
- 3-Oxodecanoyl-CoA <=> Octanoyl-CoA + Acetyl-CoA. Octanoyl-CoA + Acetyl-CoA <=> CoA + 3-Oxodecanoyl-CoA (R03778, EC 2.3.1.16). Catalysed by acetyl-CoA acyltransferase: QZH61_08920.
- (S)-3-Hydroxyoctanoyl-CoA <=> 3-Oxooctanoyl-CoA. (S)-3-Hydroxyoctanoyl-CoA + NAD+ <=> 3-Oxooctanoyl-CoA + NADH + H+ (R04745, EC 1.1.1.35). Catalysed by 3-hydroxyacyl-CoA dehydrogenase: QZH61_08915.
- 3-Oxooctanoyl-CoA <=> Hexanoyl-CoA + Acetyl-CoA. Hexanoyl-CoA + Acetyl-CoA <=> CoA + 3-Oxooctanoyl-CoA (R04747, EC 2.3.1.16). Catalysed by acetyl-CoA acyltransferase: QZH61_08920.
- (S)-Hydroxyhexanoyl-CoA <=> 3-Oxohexanoyl-CoA. (S)-Hydroxyhexanoyl-CoA + NAD+ <=> 3-Oxohexanoyl-CoA + NADH + H+ (R04748, EC 1.1.1.35). Catalysed by 3-hydroxyacyl-CoA dehydrogenase: QZH61_08915.
- 3-Oxohexanoyl-CoA <=> Butanoyl-CoA + Acetyl-CoA. Acetyl-CoA + Butanoyl-CoA <=> CoA + 3-Oxohexanoyl-CoA (R01177, EC 2.3.1.16, 2.3.1.9). Catalysed by acetyl-CoA C-acetyltransferase: QZH61_07125; acetyl-CoA acyltransferase: QZH61_08920.
- (S)-3-Hydroxybutanoyl-CoA <=> Acetoacetyl-CoA. (S)-3-Hydroxybutanoyl-CoA + NAD+ <=> Acetoacetyl-CoA + NADH + H+ (R01975, EC 1.1.1.35). Catalysed by 3-hydroxyacyl-CoA dehydrogenase: QZH61_08915.
- Acetoacetyl-CoA <=> Acetyl-CoA. 2 Acetyl-CoA <=> CoA + Acetoacetyl-CoA (R00238, EC 2.3.1.16, 2.3.1.9). Catalysed by acetyl-CoA C-acetyltransferase: QZH61_07125; acetyl-CoA acyltransferase: QZH61_08920.
- Hexadecanoic acid <=> Palmitoyl-CoA. ATP + Hexadecanoic acid + CoA <=> AMP + Palmitoyl-CoA + Diphosphate (R01280, EC 6.2.1.3). Catalysed by long-chain-fatty-acid---CoA ligase: QZH61_06340, QZH61_10860, QZH61_11415, QZH61_12215.
- Glutaryl-CoA => Crotonoyl-CoA. Glutaryl-CoA + FAD <=> FADH2 + Crotonoyl-CoA + CO2 (R02487, EC 1.3.8.6). Catalysed by glutaryl-CoA dehydrogenase: QZH61_00170.
- Aldehyde <=> Fatty acid. Aldehyde + NAD+ + H2O <=> Fatty acid + NADH + H+ (R00631, EC 1.2.1.3). Catalysed by aldehyde dehydrogenase (NAD+): QZH61_12235, QZH61_12700.
- Fatty acid => omega-Hydroxy fatty acid. Fatty acid + Oxygen + 2 Reduced rubredoxin + 2 H+ <=> omega-Hydroxy fatty acid + 2 Oxidized rubredoxin + H2O (R01347, EC 1.14.15.3). Catalysed by alkane 1-monooxygenase: QZH61_14890.
- Reduced rubredoxin + Alkane => Primary alcohol + Oxidized rubredoxin. Alkane + 2 Reduced rubredoxin + Oxygen + 2 H+ <=> 2 Oxidized rubredoxin + Primary alcohol + H2O (R02281, EC 1.14.15.3). Catalysed by alkane 1-monooxygenase: QZH61_14890.

This pathway is Fatty acid degradation - Lutimonas zeaxanthinifaciens.
KEGG pathway luy00071
Class: Metabolism > Lipid metabolism

Modules complete in this genome
- beta-Oxidation, acyl-CoA synthesis (M00086)
